MapMan bin: Protein biosynthesis > ribosome biogenesis > small ribosomal subunit (SSU) > SSU proteome > component eS21
Species: Zea mays
Database: MapMan bin assignment (MapMan store resource 537)
Identifier: 17.1.3.1.25
Parent bin: Protein biosynthesis > ribosome biogenesis > small ribosomal subunit (SSU) > SSU proteome

Genes assigned to this bin (8):
LOC542458 Zm00001d018594 LOC103625731 LOC103630203 LOC542449 Zm00001d037884 Zm00001d047493 Zm00001d044576
